# Sulfur metabolism - Cutibacterium avidum
KEGG pathway pra00920
Organism: Cutibacterium avidum (Prokaryotes > Bacteria > Actinomycetota > Cutibacterium)
Derived from the reference map by orthology, which does not show that the pathway is active here.
Class: Metabolism > Energy metabolism

[Cysteine biosynthesis, serine => cysteine (module M00021, complete in this genome)]
(1) L-Serine => O-Acetyl-L-serine. L-Serine + Acetyl-CoA <=> O-Acetyl-L-serine + CoA (R00586, EC 2.3.1.30). Catalysed by serine O-acetyltransferase: PALO_02135.
(2) O-Acetyl-L-serine + Hydrogen sulfide => L-Cysteine. O-Acetyl-L-serine + Hydrogen sulfide <=> L-Cysteine + Acetate (R00897, EC 2.5.1.47). Catalysed by cysteine synthase: PALO_06230.

[Further reactions]
- O-Succinyl-L-homoserine + Hydrogen sulfide => Succinate + L-Homocysteine. O-Succinyl-L-homoserine + Hydrogen sulfide <=> L-Homocysteine + Succinate (R01288, EC 2.5.1.48). Catalysed by cystathionine gamma-synthase: PALO_08685.
- Thiosulfate => Sulfite. Thiosulfate + Cyanide ion <=> Sulfite + Thiocyanate (R01931, EC 2.8.1.1). Catalysed by thiosulfate/3-mercaptopyruvate sulfurtransferase: PALO_00950.
- L-Homoserine => O-Succinyl-L-homoserine. Succinyl-CoA + L-Homoserine <=> CoA + O-Succinyl-L-homoserine (R01777, EC 2.3.1.46). Catalysed by homoserine O-acetyltransferase/O-succinyltransferase: PALO_04895.

[Modules complete in this genome]
- Cysteine biosynthesis, serine => cysteine (M00021)
